One subsystem of Path2Models BMID000000142066, a genome-scale metabolic model of Naumovozyma dairenensis (strain ATCC 10597 / BCRC 20456 / CBS 421 / NBRC 0211 / NRRL Y-12639): 5 reactions and 5 genes.
The model assigns no subsystems; reactions are grouped by the KEGG pathway of their KEGG reaction, so a group may be only a fragment of its pathway. Arrows are two-way because the pipeline did not curate directions.

- 2-oxoglutarate + L-phenylalanine <-> keto-phenylpyruvate + L-glutamate in the intracellular. L-Phenylalanine:2-oxoglutarate aminotransferase (EC 2.6.1.1, 2.6.1.24, 2.6.1.42, 2.6.1.5, 2.6.1.57, 2.6.1.58, 2.6.1.60, 2.6.1.7, 2.6.1.9), encoded by ARO8 [NDAI_0I02830] or HIS5 [NDAI_0B03730] or AAT2 [NDAI_0E01910] or NDAI0K02720 [NDAI_0K02720].
- H2O + NAD(+) + L-phenylalanine <-> H(+) + NADH(2-) + NH4(+) + keto-phenylpyruvate in the intracellular. L-phenylalanine:NAD+ oxidoreductase (deaminating) (EC 1.4.1.20, 1.4.1.9), encoded by HIS5 [NDAI_0B03730] or AAT2 [NDAI_0E01910] or ARO8 [NDAI_0I02830] or NDAI0K02720 [NDAI_0K02720].
- H(+) + H2O + 2-phenylacetamide <-> H(+) + NH4(+) + phenylacetate in the intracellular. 2-phenylacetamide amidohydrolase (EC 3.5.1.4), encoded by AMD2 [NDAI_0C05110].
- H2O + dioxygen + L-phenylalanine <-> NH4(+) + keto-phenylpyruvate + hydrogen peroxide in the intracellular. L-Phenylalanine:oxygen oxidoreductase (deaminating) (EC 1.4.3.2), encoded by HIS5 [NDAI_0B03730] or AAT2 [NDAI_0E01910] or ARO8 [NDAI_0I02830] or NDAI0K02720 [NDAI_0K02720].
- pyruvate + L-phenylalanine <-> keto-phenylpyruvate + L-alanine zwitterion in the intracellular. L-phenylalanine:pyruvate aminotransferase (EC 2.6.1.58), encoded by HIS5 [NDAI_0B03730] or AAT2 [NDAI_0E01910] or ARO8 [NDAI_0I02830] or NDAI0K02720 [NDAI_0K02720].

Subsystem: Phenylalanine metabolism